# Vancomycin resistance - Apilactobacillus bombintestini
KEGG pathway abom01502
Organism: Apilactobacillus bombintestini (Prokaryotes > Bacteria > Bacilli > Apilactobacillus)
Genes are placed on KEGG's reference pathway by orthology. The organism may not use every step.
Class: Human Diseases > Drug resistance: antimicrobial

Vancomycin (VCM) is a glycopeptide antibiotic agent that inhibits the synthesis of peptidolgycan in the production of bacterial cell walls. It is active in most Gram-positive bacteria and acts by binding to the D-Ala-D-Ala C-terminus of pentapeptide, thus blocking the addition of subunits to the peptidoglycan backbone. The resistance to VCM was first described among enterococci in the late 1980s in Europe. Subsequently, vancomycin-resistant enteococci (VRE) have been observed in many countries. The genes encoding resistance are carried on plasmids that can tranfer themselves from cell to cell and on tranponsons that can jump from plamids to the chromosome. Up to now, at least six resistance operon types are characterized, namely VanA, VanB, VanC, VanD, VanE and VanG. The VanA and VanB operons are detected on plasmids or in the chromosome, whereas the rest are found in the chromosome. In addition, Streptomyces, which is non-pathogenic, non-glycopeptide-producing actinomycete, also shows high-level resistance to VCM. In Streptomyces, novel genes (vanK and vanJ) are characterized with no counterparts found in the resistance clusters of pathogenic bacteria. The expression of vancomycin resistance pathway is induced by the VanS-VanR two component system, and D-Ala-D-Lac or D-Ala-D-Ser dipsipeptides are formed in place of D-Ala-D-Ala dipeptide. Thus, VCM cannot bind to pentadepsipeptide[D-Lac] or pentadepsipeptide[D-Ser]. The D-Ala-D-Lac variation shows high levels of resistance to VCM, especially in VanA type, wheras the D-Ala-D-Ser variation shows low levels of resistance. The modified pepidoglycan can interact with cross-linking enzymes (PBPs), thus cell wall is successfully formed.

Genes:
* D7I45_04565: D-alanine--D-alanine ligase [K01921; EC 6.3.2.4]
* D7I45_05440: alanine racemase [K01775; EC 5.1.1.1]
* D7I45_05450: UDP-N-acetylmuramoyl-tripeptide--D-alanyl-D-alanine ligase [K01929; EC 6.3.2.10]
* D7I45_02580: phospho-N-acetylmuramoyl-pentapeptide-transferase [K01000; EC 2.7.8.13]
* murG (D7I45_02590): undecaprenyldiphospho-muramoylpentapeptide beta-N-acetylglucosaminyltransferase [K02563; EC 2.4.1.227]
